# Amino acid metabolism > degradation > aromatic amino acid > aromatic amino acid decarboxylase

Organism: Fragaria vesca
Source: MapMan bin assignment (PLAZA 5.0)

Genes assigned to this bin (7):
- FvH4_2g15360
- FvH4_2g15330
- FvH4_3g09470
- FvH4_2g16470
- FvH4_3g09472
- FvH4_3g09540
- FvH4_2g20320

Identifier: 4.2.8.3
Parent bin: Amino acid metabolism > degradation > aromatic amino acid
